Organism: Pseudidiomarina planktonica. Proteins placed by automatic annotation (unreviewed entries).

Member: chorismate lyase (EC 4.1.3.40). Genes: ubiC (SAMN06297229_0316, A0A1Y6EB89)
  chorismate = 4-hydroxybenzoate + pyruvate [RHEA:16505]
Member: 4-hydroxybenzoate polyprenyltransferase (EC 2.5.1.39). Genes: ubiA (SAMN06297229_0315, A0A1Y6EB14)
  all-trans-octaprenyl diphosphate + 4-hydroxybenzoate = 4-hydroxy-3-(all-trans-octaprenyl)benzoate + diphosphate [RHEA:27782]
Member: 2-methoxy-6-polyprenyl-1,4-benzoquinol methylase (EC 2.1.1.201); demethylmenaquinone methyltransferase (EC 2.1.1.163). Genes: ubiE (SAMN06297229_1940, A0A1Y6FXE4)
  a 2-methoxy-6-(all-trans-polyprenyl)benzene-1,4-diol + S-adenosyl-L-methionine = a 5-methoxy-2-methyl-3-(all-trans-polyprenyl)benzene-1,4-diol + S-adenosyl-L-homocysteine + H(+) [RHEA:28286]
  a 2-demethylmenaquinol + S-adenosyl-L-methionine = a menaquinol + S-adenosyl-L-homocysteine + H(+) [RHEA:42640]
Member: 4-hydroxy-3-polyprenylbenzoate decarboxylase (EC 4.1.1.98). Genes: ubiD (SAMN06297229_1955, A0A1Y6G2E8)
  a 4-hydroxy-3-(all-trans-polyprenyl)benzoate + H(+) = a 2-(all-trans-polyprenyl)phenol + CO2 [RHEA:41680]
Member: 3-demethylubiquinol 3-O-methyltransferase (EC 2.1.1.64); 2-polyprenyl-6-hydroxyphenol methylase (EC 2.1.1.222). Genes: ubiG (SAMN06297229_1244, A0A1Y6EXT7)
  a 3-demethylubiquinol + S-adenosyl-L-methionine = a ubiquinol + S-adenosyl-L-homocysteine + H(+) [RHEA:44380]
  a 3-(all-trans-polyprenyl)benzene-1,2-diol + S-adenosyl-L-methionine = a 2-methoxy-6-(all-trans-polyprenyl)phenol + S-adenosyl-L-homocysteine + H(+) [RHEA:31411]
Other members. Genes: ubiK (SAMN06297229_0212, A0A1Y6E8Z1), SAMN06297229_0921 (A0A1Y6ENI1), ubiJ (SAMN06297229_1941, A0A1Y6FW74), ubiB (SAMN06297229_1942, A0A1Y6FWR8), SAMN06297229_2236 (A0A1Y6FXA0), SAMN06297229_2235 (A0A1Y6FZH0)

Pathway: ubiquinone biosynthesis (cofactor biosynthesis) in Pseudidiomarina planktonica.
